Organism: Debaryomyces fabryi. Proteins placed by automatic annotation (unreviewed entries).

Sub-pathway: L-alpha-aminoadipate from 2-oxoglutarate
Step 1 of 5: homocitrate synthase (EC 2.3.3.14). Genes: AC631_02096 (A0A0V1Q190), AC631_01222 (A0A0V1Q3B8)
  acetyl-CoA + 2-oxoglutarate + H2O = (2R)-homocitrate + CoA + H(+) [RHEA:12929]
Step 3 of 5: homoaconitate hydratase (EC 4.2.1.36). Genes: AC631_05423 (A0A0V1PRG2)
  (2R,3S)-homoisocitrate = cis-homoaconitate + H2O [RHEA:15485]

Sub-pathway: L-lysine from L-alpha-aminoadipate (fungal route)
Step 1 of 3: L-aminoadipate-semialdehyde dehydrogenase (EC 1.2.1.31); L-2-aminoadipate reductase (EC 1.2.1.95). Genes: AC631_02948 (A0A0V1PYI2)
  (S)-2-amino-6-oxohexanoate + NADP(+) + H2O = L-2-aminoadipate + NADPH + 2 H(+) [RHEA:12304]
  (S)-2-amino-6-oxohexanoate + NAD(+) + H2O = L-2-aminoadipate + NADH + 2 H(+) [RHEA:12308]
  (S)-2-amino-6-oxohexanoate + AMP + diphosphate + NADP(+) = L-2-aminoadipate + NADPH + ATP + H(+) [RHEA:46936]
Step 3 of 3: saccharopine dehydrogenase (NAD(+), L-lysine-forming) (EC 1.5.1.7). Genes: AC631_04311 (A0A0V1PV42)
  L-saccharopine + NAD(+) + H2O = L-lysine + 2-oxoglutarate + NADH + H(+) [RHEA:12440]

Pathway: L-lysine biosynthesis via AAA pathway (amino-acid biosynthesis) in Debaryomyces fabryi.
